Organism: Streptomyces fungicidicus. Proteins placed by automatic annotation (unreviewed entries).

Sub-pathway: protein N(6)-(lipoyl)lysine from octanoyl-[acyl-carrier-protein]
Step 1 of 2: lipoyl(octanoyl) transferase (EC 2.3.1.181). Genes: lipB (CNQ36_09785, A0A494UQ51)
  octanoyl-[ACP] + L-lysyl-[protein] = N(6)-octanoyl-L-lysyl-[protein] + holo-[ACP] + H(+) [RHEA:17665]
Step 2 of 2: lipoyl synthase (EC 2.8.1.8). Genes: lipA (CNQ36_09790, A0A494UTD5)
  [[Fe-S] cluster scaffold protein carrying a second [4Fe-4S](2+) cluster] + N(6)-octanoyl-L-lysyl-[protein] + 2 oxidized [2Fe-2S]-[ferredoxin] + 2 S-adenosyl-L-methionine + 4 H(+) = [[Fe-S] cluster scaffold protein] + N(6)-[(R)-dihydrolipoyl]-L-lysyl-[protein] + 4 Fe(3+) + 2 hydrogen sulfide + 2 5'-deoxyadenosine + 2 L-methionine + 2 reduced [2Fe-2S]-[ferredoxin] [RHEA:16585]

Pathway: protein lipoylation via endogenous pathway (protein modification) in Streptomyces fungicidicus.
